One subsystem of AGORA2 Prevotella pleuritidis F0068, a genome-scale metabolic model of Prevotella pleuritidis F0068, version 2.01: 3 reactions and 2 genes.
Reactions are grouped by the subsystem they have in other AGORA2 strains.

reaction | equation | compartment | EC | gene rule | PMID
anthranilate synthase | chorismate + L-glutamine => anthranilate + L-glutamate + H+ + Pyruvate | cytoplasm | 4.1.3.27 | HMPREF1218_RS10160 and unknown gene | -
anthranilate synthase 2 | chorismate + Ammonium => anthranilate + H2O + H+ + Pyruvate | cytoplasm | 4.1.3.27 | unknown gene and HMPREF1218_RS10160 | -
phosphoribosylanthranilate isomerase | N-(5-Phospho-D-ribosyl)anthranilate <=> 1-(2-Carboxyphenylamino)-1-deoxy-D-ribulose 5-phosphate | cytoplasm | 5.3.1.24 | HMPREF1218_RS10165 | -

Genes: HMPREF1218_RS10160, HMPREF1218_RS10165

Subsystem: Tryptophan metabolism